# Nicotinate and nicotinamide metabolism - Stratiformator vulcanicus
KEGG pathway svp00760
Organism: Stratiformator vulcanicus (Prokaryotes > Bacteria > Planctomycetota > Stratiformator)
Derived from the reference map by orthology, which does not show that the pathway is active here.
Only part of this genome's gene assignments is listed here.
Class: Metabolism > Metabolism of cofactors and vitamins

NAD biosynthesis, aspartate => quinolinate => NAD (module M00115, complete in this genome):
(1) L-Aspartate => Iminoaspartate. L-Aspartate + Oxygen <=> Iminoaspartate + Hydrogen peroxide (R00481, EC 1.4.3.16). Catalysed by L-aspartate oxidase: nadB (Pan189_11350).
(2) Iminoaspartate => Quinolinate. Quinolinate + 2 H2O + Orthophosphate <=> Iminoaspartate + Glycerone phosphate (R04292, EC 2.5.1.72). Catalysed by quinolinate synthase: nadA (Pan189_26390).
(3) Quinolinate => Nicotinate D-ribonucleotide. Nicotinate D-ribonucleotide + Diphosphate + CO2 <=> Quinolinate + 5-Phospho-alpha-D-ribose 1-diphosphate (R03348, EC 2.4.2.19). Catalysed by nicotinate-nucleotide pyrophosphorylase (carboxylating): nadC (Pan189_29320).
(4) Nicotinate D-ribonucleotide <=> Deamino-NAD+. ATP + Nicotinate D-ribonucleotide <=> Diphosphate + Deamino-NAD+ (R03005, EC 2.7.7.18). Catalysed by nicotinate-nucleotide adenylyltransferase: nadD (Pan189_07710).
(5) Deamino-NAD+ => NAD+. ATP + Deamino-NAD+ + L-Glutamine + H2O <=> AMP + Diphosphate + NAD+ + L-Glutamate (R00257, EC 6.3.5.1). Catalysed by NAD+ synthase (glutamine-hydrolysing): nadE (Pan189_42080).

Further reactions:
Nicotinate D-ribonucleotide <=> Nicotinate. Nicotinate D-ribonucleotide + Diphosphate + ADP + Orthophosphate <=> Nicotinate + 5-Phospho-alpha-D-ribose 1-diphosphate + ATP + H2O + H+ (R01724, EC 6.3.4.21). Catalysed by nicotinate phosphoribosyltransferase: pncB2 (Pan189_35230).
Nicotinate D-ribonucleotide => Nicotinate D-ribonucleoside. Nicotinate D-ribonucleotide + H2O <=> Nicotinate D-ribonucleoside + Orthophosphate (R03346, EC 3.1.3.5). Catalysed by 5'/3'-nucleotidase: surE (Pan189_17380).
Nicotinate D-ribonucleoside <=> Nicotinate. Nicotinate D-ribonucleoside + Orthophosphate <=> Nicotinate + alpha-D-Ribose 1-phosphate + H+ (R02295, EC 2.4.2.1). Catalysed by purine-nucleoside phosphorylase: punA (Pan189_19220).
Deamino-NAD+ => Nicotinate D-ribonucleotide. Deamino-NAD+ + H2O <=> AMP + Nicotinate D-ribonucleotide (R03004, EC 3.6.1.9). Catalysed by nucleoside triphosphate diphosphatase: mazG (Pan189_40650).
NAD+ => Nicotinamide D-ribonucleotide. NAD+ + H2O <=> AMP + Nicotinamide D-ribonucleotide (R00103, EC 3.6.1.9). Catalysed by nucleoside triphosphate diphosphatase: mazG.
Nicotinamide D-ribonucleotide <=> NAD+. ATP + Nicotinamide D-ribonucleotide <=> Diphosphate + NAD+ (R00137, EC 2.7.7.18). Catalysed by nicotinate-nucleotide adenylyltransferase: nadD.
NAD+ => NADP+. ATP + NAD+ <=> ADP + NADP+ (R00104, EC 2.7.1.23). Catalysed by NAD+ kinase: ppnK (Pan189_23060).
NAD+ <=> NADP+. NADPH + NAD+ <=> NADP+ + NADH (R00112, EC 1.6.1.1). Catalysed by NAD(P) transhydrogenase: sthA (Pan189_36020).
NAD+ => Nicotinamide. NAD+ + Histone N6-acetyl-L-lysine + H2O <=> Nicotinamide + Histone-L-lysine + O-Acetyl-ADP-ribose + H+ (R10633, EC 2.3.1.286). Catalysed by NAD-dependent protein deacetylase/lipoamidase: cobB (Pan189_32920).
NAD+ => Nicotinamide. NAD+ + Protein N6-acetyl-L-lysine + H2O <=> Nicotinamide + Protein lysine + O-Acetyl-ADP-ribose + H+ (R10634, EC 2.3.1.286). Catalysed by NAD-dependent protein deacetylase/lipoamidase: cobB.
Nicotinamide D-ribonucleotide => Nicotinate D-ribonucleotide. Nicotinamide D-ribonucleotide + H2O <=> Nicotinate D-ribonucleotide + Ammonia (R02322, EC 3.5.1.42). Catalysed by nicotinamide-nucleotide amidase: pncC (Pan189_31720).
Nicotinamide D-ribonucleotide => Nicotinamide-beta-riboside. Nicotinamide D-ribonucleotide + H2O <=> Nicotinamide-beta-riboside + Orthophosphate (R02323, EC 3.1.3.5). Catalysed by 5'/3'-nucleotidase: surE.
Nicotinamide-beta-riboside <=> Nicotinamide. Nicotinamide-beta-riboside + Orthophosphate <=> Nicotinamide + alpha-D-Ribose 1-phosphate (R02294, EC 2.4.2.1). Catalysed by purine-nucleoside phosphorylase: punA.

Modules complete in this genome:
NAD biosynthesis, aspartate => quinolinate => NAD (M00115)
